Organism: Citrus clementina
Source: PlantRegMap
Method: promoter scan with the factor's binding motif, no further support

Genes with the motif in their promoter (508):
Ciclev10028177m.g, Ciclev10000552m.g, Ciclev10016570m.g, Ciclev10003799m.g, Ciclev10021059m.g, Ciclev10002092m.g, Ciclev10020704m.g, Ciclev10009913m.g, Ciclev10004511m.g, Ciclev10010618m.g, Ciclev10021730m.g, Ciclev10006691m.g, Ciclev10005761m.g, Ciclev10027681m.g, Ciclev10031284m.g, Ciclev10013062m.g, Ciclev10030371m.g, Ciclev10015810m.g, Ciclev10000812m.g, Ciclev10001050m.g, Ciclev10016162m.g, Ciclev10033744m.g, Ciclev10024745m.g, Ciclev10024372m.g, Ciclev10030039m.g,
Ciclev10020236m.g, Ciclev10033091m.g, Ciclev10022028m.g, Ciclev10000005m.g, Ciclev10017866m.g, Ciclev10032324m.g, Ciclev10014098m.g, Ciclev10002106m.g, Ciclev10019997m.g, Ciclev10033499m.g, Ciclev10000115m.g, Ciclev10006275m.g, Ciclev10029797m.g, Ciclev10010912m.g, Ciclev10008182m.g, Ciclev10033957m.g, Ciclev10010071m.g, Ciclev10008097m.g, Ciclev10010107m.g, Ciclev10020642m.g, Ciclev10005603m.g, Ciclev10009327m.g, Ciclev10031372m.g, Ciclev10006869m.g, Ciclev10004114m.g,
Ciclev10024876m.g, Ciclev10007242m.g, Ciclev10015708m.g, Ciclev10023175m.g, Ciclev10032922m.g, Ciclev10002420m.g, Ciclev10004095m.g, Ciclev10003752m.g, Ciclev10005459m.g, Ciclev10004183m.g, Ciclev10022879m.g, Ciclev10006990m.g, Ciclev10020825m.g, Ciclev10031677m.g, Ciclev10028089m.g, Ciclev10005879m.g, Ciclev10017276m.g, Ciclev10030368m.g, Ciclev10003261m.g, Ciclev10030749m.g, Ciclev10033970m.g, Ciclev10018337m.g, Ciclev10016486m.g, Ciclev10004483m.g, Ciclev10003078m.g,
Ciclev10009037m.g, Ciclev10008211m.g, Ciclev10010991m.g, Ciclev10028331m.g, Ciclev10000715m.g, Ciclev10003699m.g, Ciclev10022806m.g, Ciclev10024594m.g, Ciclev10027166m.g, Ciclev10014255m.g, Ciclev10014977m.g, Ciclev10005925m.g, Ciclev10013898m.g, Ciclev10003034m.g, Ciclev10023422m.g, Ciclev10013670m.g, Ciclev10029111m.g, Ciclev10001630m.g, Ciclev10014667m.g, Ciclev10019899m.g, Ciclev10030619m.g, Ciclev10011474m.g, Ciclev10027755m.g, Ciclev10029858m.g, Ciclev10027117m.g,
Ciclev10028779m.g, Ciclev10017486m.g, Ciclev10029994m.g, Ciclev10001005m.g, Ciclev10031742m.g, Ciclev10016161m.g, Ciclev10027125m.g, Ciclev10031952m.g, Ciclev10011915m.g, Ciclev10007378m.g, Ciclev10033459m.g, Ciclev10018313m.g, Ciclev10026505m.g, Ciclev10013643m.g, Ciclev10023880m.g, Ciclev10001495m.g, Ciclev10011340m.g, Ciclev10003626m.g, Ciclev10028072m.g, Ciclev10018076m.g, Ciclev10017968m.g, Ciclev10033058m.g, Ciclev10015230m.g, Ciclev10003154m.g, Ciclev10027474m.g,
Ciclev10018758m.g, Ciclev10009655m.g, Ciclev10016129m.g, Ciclev10004553m.g, Ciclev10023438m.g, Ciclev10032899m.g, Ciclev10028844m.g, Ciclev10033436m.g, Ciclev10005661m.g, Ciclev10018607m.g, Ciclev10010495m.g, Ciclev10027391m.g, Ciclev10033541m.g, Ciclev10023864m.g, Ciclev10030627m.g, Ciclev10010040m.g, Ciclev10013844m.g, Ciclev10023656m.g, Ciclev10010916m.g, Ciclev10008969m.g, Ciclev10030486m.g, Ciclev10025528m.g, Ciclev10023707m.g, Ciclev10018269m.g, Ciclev10008128m.g,
Ciclev10012317m.g, Ciclev10033609m.g, Ciclev10004633m.g, Ciclev10021514m.g, Ciclev10033536m.g, Ciclev10000527m.g, Ciclev10013531m.g, Ciclev10022947m.g, Ciclev10018931m.g, Ciclev10009975m.g, Ciclev10002423m.g, Ciclev10027856m.g, Ciclev10006775m.g, Ciclev10001653m.g, Ciclev10024251m.g, Ciclev10014553m.g, Ciclev10000120m.g, Ciclev10025018m.g, Ciclev10014398m.g, Ciclev10025754m.g, Ciclev10005544m.g, Ciclev10005833m.g, Ciclev10024129m.g, Ciclev10019087m.g, Ciclev10018660m.g,
Ciclev10005907m.g, Ciclev10027948m.g, Ciclev10015413m.g, Ciclev10025599m.g, Ciclev10012687m.g, Ciclev10023876m.g, Ciclev10000844m.g, Ciclev10014275m.g, Ciclev10014588m.g, Ciclev10025555m.g, Ciclev10008649m.g, Ciclev10016788m.g, Ciclev10026868m.g, Ciclev10029653m.g, Ciclev10024969m.g, Ciclev10033880m.g, Ciclev10028752m.g, Ciclev10033504m.g, Ciclev10033269m.g, Ciclev10021785m.g, Ciclev10028433m.g, Ciclev10017215m.g, Ciclev10033526m.g, Ciclev10004917m.g, Ciclev10007776m.g,
Ciclev10019069m.g, Ciclev10018746m.g, Ciclev10021165m.g, Ciclev10029856m.g, Ciclev10028471m.g, Ciclev10019494m.g, Ciclev10024792m.g, Ciclev10029210m.g, Ciclev10031661m.g, Ciclev10004418m.g, Ciclev10018147m.g, Ciclev10003680m.g, Ciclev10014492m.g, Ciclev10002933m.g, Ciclev10018443m.g, Ciclev10000691m.g, Ciclev10017884m.g, Ciclev10004503m.g, Ciclev10011523m.g, Ciclev10012818m.g, Ciclev10024287m.g, Ciclev10011145m.g, Ciclev10014261m.g, Ciclev10020015m.g, Ciclev10003269m.g,
Ciclev10016175m.g, Ciclev10003286m.g, Ciclev10023615m.g, Ciclev10031070m.g, Ciclev10008133m.g, Ciclev10017311m.g, Ciclev10018333m.g, Ciclev10031993m.g, Ciclev10014623m.g, Ciclev10014379m.g, Ciclev10017454m.g, Ciclev10032426m.g, Ciclev10005919m.g, Ciclev10022963m.g, Ciclev10030655m.g, Ciclev10016832m.g, Ciclev10016889m.g, Ciclev10007283m.g, Ciclev10003138m.g, Ciclev10006488m.g, Ciclev10020951m.g, Ciclev10005491m.g, Ciclev10019546m.g, Ciclev10024611m.g, Ciclev10033492m.g,
Ciclev10015507m.g, Ciclev10015088m.g, Ciclev10032889m.g, Ciclev10029065m.g, Ciclev10009542m.g, Ciclev10006923m.g, Ciclev10015705m.g, Ciclev10023555m.g, Ciclev10011554m.g, Ciclev10023831m.g, Ciclev10017539m.g, Ciclev10032692m.g, Ciclev10024375m.g, Ciclev10025105m.g, Ciclev10026057m.g, Ciclev10022385m.g, Ciclev10022648m.g, Ciclev10001478m.g, Ciclev10010631m.g, Ciclev10008921m.g, Ciclev10003773m.g, Ciclev10026018m.g, Ciclev10002988m.g, Ciclev10006417m.g, Ciclev10006974m.g,
Ciclev10029664m.g, Ciclev10029395m.g, Ciclev10010207m.g, Ciclev10012199m.g, Ciclev10007195m.g, Ciclev10007984m.g, Ciclev10001638m.g, Ciclev10023076m.g, Ciclev10010310m.g, Ciclev10020886m.g, Ciclev10002251m.g, Ciclev10018837m.g, Ciclev10013794m.g, Ciclev10028896m.g, Ciclev10017355m.g, Ciclev10004259m.g, Ciclev10027940m.g, Ciclev10020410m.g, Ciclev10008549m.g, Ciclev10024605m.g, Ciclev10030319m.g, Ciclev10006579m.g, Ciclev10020731m.g, Ciclev10002430m.g, Ciclev10007061m.g,
Ciclev10033653m.g, Ciclev10009092m.g, Ciclev10013841m.g, Ciclev10028266m.g, Ciclev10031141m.g, Ciclev10021722m.g, Ciclev10005574m.g, Ciclev10003071m.g, Ciclev10026377m.g, Ciclev10014607m.g, Ciclev10006809m.g, Ciclev10005315m.g, Ciclev10024497m.g, Ciclev10009163m.g, Ciclev10033816m.g, Ciclev10029187m.g, Ciclev10012547m.g, Ciclev10014185m.g, Ciclev10020092m.g, Ciclev10003919m.g, Ciclev10014203m.g, Ciclev10031268m.g, Ciclev10032720m.g, Ciclev10000448m.g, Ciclev10003022m.g,
Ciclev10012937m.g, Ciclev10029825m.g, Ciclev10016063m.g, Ciclev10026986m.g, Ciclev10018762m.g, Ciclev10013308m.g, Ciclev10032218m.g, Ciclev10003399m.g, Ciclev10010206m.g, Ciclev10016167m.g, Ciclev10021280m.g, Ciclev10013905m.g, Ciclev10028358m.g, Ciclev10033465m.g, Ciclev10012050m.g, Ciclev10008466m.g, Ciclev10019459m.g, Ciclev10025686m.g, Ciclev10032931m.g, Ciclev10029638m.g, Ciclev10028748m.g, Ciclev10024354m.g, Ciclev10026404m.g, Ciclev10029389m.g, Ciclev10021896m.g,
Ciclev10029650m.g, Ciclev10010639m.g, Ciclev10004136m.g, Ciclev10011449m.g, Ciclev10011494m.g, Ciclev10020230m.g, Ciclev10030177m.g, Ciclev10022789m.g, Ciclev10014662m.g, Ciclev10001249m.g, Ciclev10028315m.g, Ciclev10011557m.g, Ciclev10030469m.g, Ciclev10018625m.g, Ciclev10013668m.g, Ciclev10006294m.g, Ciclev10003609m.g, Ciclev10014038m.g, Ciclev10026592m.g, Ciclev10023721m.g, Ciclev10001766m.g, Ciclev10016252m.g, Ciclev10007103m.g, Ciclev10029139m.g, Ciclev10004664m.g,
Ciclev10006725m.g, Ciclev10032032m.g, Ciclev10000054m.g, Ciclev10023784m.g, Ciclev10020371m.g, Ciclev10024225m.g, Ciclev10030424m.g, Ciclev10009349m.g, Ciclev10003148m.g, Ciclev10014941m.g, Ciclev10024136m.g, Ciclev10023757m.g, Ciclev10013477m.g, Ciclev10008489m.g, Ciclev10029913m.g, Ciclev10033777m.g, Ciclev10032432m.g, Ciclev10021077m.g, Ciclev10013187m.g, Ciclev10003113m.g, Ciclev10017684m.g, Ciclev10021650m.g, Ciclev10013921m.g, Ciclev10008742m.g, Ciclev10020328m.g,
Ciclev10031955m.g, Ciclev10007040m.g, Ciclev10028076m.g, Ciclev10015887m.g, Ciclev10011256m.g, Ciclev10000782m.g, Ciclev10019991m.g, Ciclev10002776m.g, Ciclev10020652m.g, Ciclev10028117m.g, Ciclev10024190m.g, Ciclev10030336m.g, Ciclev10029654m.g, Ciclev10033473m.g, Ciclev10030859m.g, Ciclev10013830m.g, Ciclev10010764m.g, Ciclev10009423m.g, Ciclev10010016m.g, Ciclev10023407m.g, Ciclev10028711m.g, Ciclev10000247m.g, Ciclev10019677m.g, Ciclev10002384m.g, Ciclev10012160m.g,
Ciclev10003805m.g, Ciclev10023163m.g, Ciclev10022123m.g, Ciclev10003789m.g, Ciclev10033719m.g, Ciclev10010119m.g, Ciclev10028190m.g, Ciclev10023514m.g, Ciclev10003651m.g, Ciclev10031440m.g, Ciclev10020737m.g, Ciclev10019968m.g, Ciclev10012439m.g, Ciclev10004326m.g, Ciclev10006455m.g, Ciclev10008413m.g, Ciclev10010562m.g, Ciclev10018190m.g, Ciclev10033346m.g, Ciclev10014709m.g, Ciclev10027001m.g, Ciclev10027883m.g, Ciclev10027754m.g, Ciclev10033607m.g, Ciclev10012342m.g,
Ciclev10025746m.g, Ciclev10015478m.g, Ciclev10000928m.g, Ciclev10027371m.g, Ciclev10016633m.g, Ciclev10020557m.g, Ciclev10018272m.g, Ciclev10025664m.g, Ciclev10011186m.g, Ciclev10005834m.g, Ciclev10008763m.g, Ciclev10002055m.g, Ciclev10012059m.g, Ciclev10007370m.g, Ciclev10029104m.g, Ciclev10014890m.g, Ciclev10021339m.g, Ciclev10031528m.g, Ciclev10011789m.g, Ciclev10026054m.g, Ciclev10013393m.g, Ciclev10018576m.g, Ciclev10018219m.g, Ciclev10004884m.g, Ciclev10001939m.g,
Ciclev10003733m.g, Ciclev10006498m.g, Ciclev10030423m.g, Ciclev10029801m.g, Ciclev10024647m.g, Ciclev10021072m.g, Ciclev10017272m.g, Ciclev10020441m.g, Ciclev10003112m.g, Ciclev10010560m.g, Ciclev10013359m.g, Ciclev10032663m.g, Ciclev10032658m.g, Ciclev10030086m.g, Ciclev10032998m.g, Ciclev10005664m.g, Ciclev10031208m.g, Ciclev10017938m.g, Ciclev10027028m.g, Ciclev10003031m.g, Ciclev10027872m.g, Ciclev10015294m.g, Ciclev10029517m.g, Ciclev10032532m.g, Ciclev10020311m.g,
Ciclev10024018m.g, Ciclev10011659m.g, Ciclev10003308m.g, Ciclev10016094m.g, Ciclev10000884m.g, Ciclev10024264m.g, Ciclev10017393m.g, Ciclev10022729m.g

Regulon: Ciclev10024520m.g targets
